Heme O biosynthesis in Microlunatus flavus

Class: Porphyrin-containing compound metabolism. Proteins placed by automatic annotation (unreviewed entries).

Sub-pathway: heme O from protoheme
Step 1 of 1: heme o synthase (EC 2.5.1.141). Genes: ctaB (SAMN05421756_104111, A0A1H9H3Z0)
  heme b + (2E,6E)-farnesyl diphosphate + H2O = Fe(II)-heme o + diphosphate [RHEA:28070]
